Polyketide sugar unit biosynthesis - Pseudomonas tussilaginis
KEGG pathway ptus00523
Organism: Pseudomonas tussilaginis (Prokaryotes > Bacteria > other Gammaproteobacteria > Pseudomonas)
Genes are placed on KEGG's reference pathway by orthology. The organism may not use every step.
Only part of this genome's gene assignments is listed here.
Class: Metabolism > Metabolism of terpenoids and polyketides

## Reactions
  dTDP-glucose => dTDP-4-oxo-6-deoxy-D-glucose. dTDP-glucose <=> dTDP-4-oxo-6-deoxy-D-glucose + H2O (R06513, EC 4.2.1.46). Catalysed by dTDP-glucose 4,6-dehydratase: rfbB (QC631_000785).
